Integrated stress response (ISR) signaling pathway - Heterobasidion irregulare
KEGG pathway hir04156
Organism: Heterobasidion irregulare (Eukaryotes > Fungi > Basidiomycetes > Agaricomycetes)
Projected from a reference pathway through KEGG orthologs, so not all of it need apply to this organism.
Only part of this genome's gene assignments is listed here.
Class: Cellular Processes > Cell growth and death

Genes:
* HETIRDRAFT_62989: hypothetical protein [K03680]
* HETIRDRAFT_442732: hypothetical protein [K04043]
* HETIRDRAFT_480393: hypothetical protein [K04077; EC 5.6.1.7]
* HETIRDRAFT_311260: hypothetical protein [K04079]
* HETIRDRAFT_307125: hypothetical protein [K06269; EC 3.1.3.16]
* HETIRDRAFT_441426: hypothetical protein [K06269; EC 3.1.3.16]
* HETIRDRAFT_478607: hypothetical protein [K07203; EC 2.7.11.1]
* HETIRDRAFT_153535: hypothetical protein [K07204]
* HETIRDRAFT_57931: cation transporter [K07232; EC 4.3.2.7]
* HETIRDRAFT_407655: hypothetical protein [K08266]
* HETIRDRAFT_38381: mitochondrial ATP-dependent protease [K08675; EC 3.4.21.53]
* HETIRDRAFT_410523: hypothetical protein [K09490; EC 5.6.1.10]
* HETIRDRAFT_470484: hypothetical protein [K11137]
* HETIRDRAFT_331450: hypothetical protein [K16196; EC 2.7.11.1]
* HETIRDRAFT_314966: hypothetical protein [K20403]
* HETIRDRAFT_325528: hypothetical protein [K22758]
* HETIRDRAFT_411803: Metallo peptidase M48 [K23010; EC 3.4.24.-]
